# Carbon fixation pathways in prokaryotes - Sphingomonas aerolata
KEGG pathway saer00720
Organism: Sphingomonas aerolata (Prokaryotes > Bacteria > Alphaproteobacteria > Sphingomonas)
Projected from a reference pathway through KEGG orthologs, so not all of it need apply to this organism.
Class: Metabolism > Energy metabolism

Carbon fixation is an important pathway for autotrophs living in various environments. Plants and cyanobacteria fix CO2 as organic compounds using solar energy mainly by the reductive pentose phosphate cycle (also called Calvin cycle, Calvin-Benson cycle, or Calvin-Benson-Bassham cycle). There are, at least, five additional carbon fixation pathways known to exist in autotrophic bacteria and archaea, which differ in reducing compounds, energy source, and oxygen sensitivity of enzymes. (i) The reductive citric acid cycle (Arnon-Buchanan cycle) is found in microaerophiles and anaerobes, such as green sulfur bacteria. In one complete turn of this cycle, four molecules of CO2 are fixed by the enzymes that are sensitive to oxygen, resulting in the production of one molecule of oxaloacetate, which is itself an intermediate of the cycle. (ii) The reductive acetyl-CoA pathway (Wood-Ljungdahl pathway) is found in strictly anaerobic bacteria and archaea (Proteobacteria, Planctomycetes, Spirochaetes, and Euryarchaeota), some of which are methane-forming. A bifunctional enzyme, carbon monoxide dehydrogenase/acetyl-CoA synthase, catalyzes the reactions from CO2 to CO and from CO2 to a methyl group, and then to generate acetyl-CoA. (iii) The 3-hydroxypropionate bicycle is found in some green non-sulphur bacteria of the family Chloroflexaceae. In one complete turn of this bicycle, three molecules of bicarbonate are converted into one molecule of pyruvate. In addition, this bicycle provides the secondary benefit of useful intermediates for biosynthesis: acetyl-CoA, glyoxylate, and succinyl-CoA. (iv) The hydroxypropionate-hydroxybutyrate cycle is found in aerobic Crenarchaeota, Acidianus, Metallosphaera, and Sulfolobales. Some of the intermediates and the carboxylation reactions are the same as in the 3-hydroxypropionate bicycle. One complete turn of this cycle generates two molecules of acetyl-CoA, one of which is reutilized in the the cycle and the other is removed for cell material biosynthesis. (v) The dicarboxylate-hydroxybutyrate cycle was named after its intermediates: succinate (a kind of dicarboxylate) and hydroxybutyrate. This cycle has been found only in Ignicoccus hospitals, a strictly anaerobic hyperthermophilic archaea. Recent genome study suggests that this cycle may exist in Desulfurococcales (to which Ignicoccus belongs) and Thermoproteales (a taxon close to the origin of archaea). The first half of the cycle, from acetyl-CoA to succinate-CoA, corresponds to the reductive citric acid cycle and the latter half of the cycle, from succinate-CoA to two molecules of acetyl-CoA, corresponds to the hydroxypropionate-hydroxybutyrate cycle.

Reductive citrate cycle (Arnon-Buchanan cycle) (module M00173, partly present):
1) Acetyl-CoA => Pyruvate. Reaction R01196 or R10866. No gene is listed for this step.
2) Pyruvate => Phosphoenolpyruvate. ATP + Pyruvate + Orthophosphate <=> AMP + Phosphoenolpyruvate + Diphosphate (R00206, EC 2.7.9.1). Catalysed by pyruvate, orthophosphate dikinase: ppdK (NEF64_05075).
3) Phosphoenolpyruvate => Oxaloacetate. Orthophosphate + Oxaloacetate <=> H2O + Phosphoenolpyruvate + CO2 (R00345, EC 4.1.1.31). Catalysed by phosphoenolpyruvate carboxylase: ppc (NEF64_00125).
4) Oxaloacetate => (S)-Malate. (S)-Malate + NAD+ <=> Oxaloacetate + NADH + H+ (R00342, EC 1.1.1.37). Catalysed by malate dehydrogenase: mdh (NEF64_15655), NEF64_18420.
5) (S)-Malate <=> Fumarate. (S)-Malate <=> Fumarate + H2O (R01082, EC 4.2.1.2). Catalysed by fumarate hydratase, class I: NEF64_15130; fumarate hydratase, class II: fumC (NEF64_18085).
6) Fumarate <=> Succinate. Quinone + Succinate <=> Hydroquinone + Fumarate (R02164, EC 1.3.5.1). Catalysed by succinate dehydrogenase flavoprotein subunit: sdhA (NEF64_15695); succinate dehydrogenase iron-sulfur subunit: NEF64_15670; succinate dehydrogenase cytochrome b subunit: sdhC (NEF64_15705); succinate dehydrogenase membrane anchor subunit: sdhD (NEF64_15700).
7) Succinate => Succinyl-CoA. ATP + Succinate + CoA <=> ADP + Orthophosphate + Succinyl-CoA (R00405, EC 6.2.1.5). Catalysed by succinyl-CoA synthetase alpha subunit: sucD (NEF64_15645); succinyl-CoA synthetase beta subunit: sucC (NEF64_01600).
8) Succinyl-CoA => 2-Oxoglutarate. Reaction R01197. No gene is listed for this step.
9) 2-Oxoglutarate => Isocitrate. Isocitrate + NADP+ <=> 2-Oxoglutarate + CO2 + NADPH + H+ (R00267, EC 1.1.1.42). Catalysed by isocitrate dehydrogenase: NEF64_12590.
10) Isocitrate => cis-Aconitate. Isocitrate <=> cis-Aconitate + H2O (R01900, EC 4.2.1.3). Catalysed by aconitate hydratase: acnA (NEF64_16065).
11) cis-Aconitate => Citrate. Citrate <=> cis-Aconitate + H2O (R01325, EC 4.2.1.3). Catalysed by aconitate hydratase: acnA.
12) Citrate => (3S)-Citryl-CoA. Reaction R01322. No gene is listed for this step.
13) (3S)-Citryl-CoA => Oxaloacetate + Acetyl-CoA. Reaction R00354. No gene is listed for this step.

Further reactions:
* Acetyl-CoA => Malonyl-CoA. ATP + Acetyl-CoA + HCO3- <=> ADP + Orthophosphate + Malonyl-CoA (R00742, EC 6.4.1.2). Catalysed by acetyl-CoA carboxylase, biotin carboxylase subunit: accC (NEF64_05605); acetyl-CoA carboxylase carboxyl transferase subunit alpha: NEF64_06050; acetyl-CoA carboxylase carboxyl transferase subunit beta: accD (NEF64_13210); acetyl-CoA carboxylase biotin carboxyl carrier protein: accB (NEF64_05610).
* (S)-Methylmalonyl-CoA => (R)-Methylmalonyl-CoA. (R)-Methylmalonyl-CoA <=> (S)-Methylmalonyl-CoA (R02765, EC 5.1.99.1). Catalysed by methylmalonyl-CoA/ethylmalonyl-CoA epimerase: mce (NEF64_03025).
* (R)-Methylmalonyl-CoA <=> Succinyl-CoA (R00833, EC 5.4.99.2). Catalysed by methylmalonyl-CoA mutase: scpA (NEF64_03035).
* Acetoacetyl-CoA => Acetyl-CoA. 2 Acetyl-CoA <=> CoA + Acetoacetyl-CoA (R00238, EC 2.3.1.16, 2.3.1.9). Catalysed by acetyl-CoA C-acetyltransferase: NEF64_11185, NEF64_15390, NEF64_15415, NEF64_16265.
* Formate + Tetrahydrofolate => 10-Formyltetrahydrofolate. Tetrahydrofolate + Formate + ATP <=> ADP + Orthophosphate + 10-Formyltetrahydrofolate (R00943, EC 6.3.4.3). Catalysed by formate--tetrahydrofolate ligase: NEF64_04910.
* 10-Formyltetrahydrofolate => 5,10-Methenyltetrahydrofolate. 5,10-Methenyltetrahydrofolate + H2O <=> 10-Formyltetrahydrofolate + H+ (R01655, EC 3.5.4.9). Catalysed by methylenetetrahydrofolate dehydrogenase (NADP+) / methenyltetrahydrofolate cyclohydrolase: folD (NEF64_02760).
* 5,10-Methenyltetrahydrofolate => 5,10-Methylenetetrahydrofolate. 5,10-Methylenetetrahydrofolate + NADP+ <=> 5,10-Methenyltetrahydrofolate + NADPH (R01220, EC 1.5.1.5). Catalysed by methylenetetrahydrofolate dehydrogenase (NADP+) / methenyltetrahydrofolate cyclohydrolase: folD.
* 5,10-Methylenetetrahydrofolate => 5-Methyltetrahydrofolate. 5-Methyltetrahydrofolate + NAD+ <=> 5,10-Methylenetetrahydrofolate + NADH + H+ (R07168, EC 1.5.1.54). Catalysed by methylenetetrahydrofolate reductase (NADH): metF (NEF64_05215).
* Acetyl phosphate <=> Acetate. ATP + Acetate <=> ADP + Acetyl phosphate (R00315, EC 2.7.2.1). Catalysed by acetate kinase: NEF64_07230.
* Acetate => Acetyl-CoA. ATP + Acetate + CoA <=> AMP + Diphosphate + Acetyl-CoA (R00235, EC 6.2.1.1). Catalysed by acetyl-CoA synthetase: acs (NEF64_11550).
